One subsystem of EMBL GEMs Desulfospira joergensenii DSM 10085, a genome-scale metabolic model of Desulfospira joergensenii DSM 10085: 124 reactions and 83 genes.
The model file names no subsystems; reactions are grouped by the subsystem or pathway that their identifiers have in BiGG, VMH, KEGG or MetaCyc, so a group may be only a fragment of its pathway.

1. 2-Acyl-sn-glycero-3-phosphoethanolamine (n-C12:0) transporter via facilitated diffusion (periplasm)
   2-Acyl-sn-glycero-3-phosphoethanolamine (n-C12:0) [periplasm] => 2-Acyl-sn-glycero-3-phosphoethanolamine (n-C12:0) [cytosol]

2. 2-Acyl-sn-glycero-3-phosphoethanolamine (n-C14:0) transporter via facilitated diffusion (periplasm)
   2-Acyl-sn-glycero-3-phosphoethanolamine (n-C14:0) [periplasm] => 2-Acyl-sn-glycero-3-phosphoethanolamine (n-C14:0) [cytosol]

3. 2-Acyl-sn-glycero-3-phosphoethanolamine (n-C14:1) transporter via facilitated diffusion (periplasm)
   2-Acyl-sn-glycero-3-phosphoethanolamine (n-C14:1) [periplasm] => 2-Acyl-sn-glycero-3-phosphoethanolamine (n-C14:1) [cytosol]

4. 2-Acyl-sn-glycero-3-phosphoethanolamine (n-C16:0) transporter via facilitated diffusion (periplasm)
   2-Acyl-sn-glycero-3-phosphoethanolamine (n-C16:0) [periplasm] => 2-Acyl-sn-glycero-3-phosphoethanolamine (n-C16:0) [cytosol]

5. 2-Acyl-sn-glycero-3-phosphoethanolamine (n-C16:1) transporter via facilitated diffusion (periplasm)
   2-Acyl-sn-glycero-3-phosphoethanolamine (n-C16:1) [periplasm] => 2-Acyl-sn-glycero-3-phosphoethanolamine (n-C16:1) [cytosol]

6. 2-Acyl-sn-glycero-3-phosphoethanolamine (n-C18:0) transporter via facilitated diffusion (periplasm)
   2-Acyl-sn-glycero-3-phosphoethanolamine (n-C18:0) [periplasm] => 2-Acyl-sn-glycero-3-phosphoethanolamine (n-C18:0) [cytosol]

7. 2-Acyl-sn-glycero-3-phosphoethanolamine (n-C18:1) transporter via facilitated diffusion (periplasm)
   2-Acyl-sn-glycero-3-phosphoethanolamine (n-C18:1) [periplasm] => 2-Acyl-sn-glycero-3-phosphoethanolamine (n-C18:1) [cytosol]

8. 2-Acyl-sn-glycero-3-phosphoglycerol (n-C12:0) transporter via facilitated diffusion (periplasm)
   2-Acyl-sn-glycero-3-phosphoglycerol (n-C12:0) [periplasm] => 2-Acyl-sn-glycero-3-phosphoglycerol (n-C12:0) [cytosol]

9. 2-Acyl-sn-glycero-3-phosphoglycerol (n-C14:0) transporter via facilitated diffusion (periplasm)
   2-Acyl-sn-glycero-3-phosphoglycerol (n-C14:0) [periplasm] => 2-Acyl-sn-glycero-3-phosphoglycerol (n-C14:0) [cytosol]

10. 2-Acyl-sn-glycero-3-phosphoglycerol (n-C14:1) transporter via facilitated diffusion (periplasm)
   2-Acyl-sn-glycero-3-phosphoglycerol (n-C14:1) [periplasm] => 2-Acyl-sn-glycero-3-phosphoglycerol (n-C14:1) [cytosol]

11. 2-Acyl-sn-glycero-3-phosphoglycerol (n-C16:0) transporter via facilitated diffusion (periplasm)
   2-Acyl-sn-glycero-3-phosphoglycerol (n-C16:0) [periplasm] => 2-Acyl-sn-glycero-3-phosphoglycerol (n-C16:0) [cytosol]

12. 2-Acyl-sn-glycero-3-phosphoglycerol (n-C16:1) transporter via facilitated diffusion (periplasm)
   2-Acyl-sn-glycero-3-phosphoglycerol (n-C16:1) [periplasm] => 2-Acyl-sn-glycero-3-phosphoglycerol (n-C16:1) [cytosol]

13. 2-Acyl-sn-glycero-3-phosphoglycerol (n-C18:0) transporter via facilitated diffusion (periplasm)
   2-Acyl-sn-glycero-3-phosphoglycerol (n-C18:0) [periplasm] => 2-Acyl-sn-glycero-3-phosphoglycerol (n-C18:0) [cytosol]

14. 2-Acyl-sn-glycero-3-phosphoglycerol (n-C18:1) transporter via facilitated diffusion (periplasm)
   2-Acyl-sn-glycero-3-phosphoglycerol (n-C18:1) [periplasm] => 2-Acyl-sn-glycero-3-phosphoglycerol (n-C18:1) [cytosol]

15. 2DHGLCNkt tpp
   H+ [periplasm] + 2-Dehydro-D-gluconate [periplasm] => H+ [cytosol] + 2-Dehydro-D-gluconate [cytosol]

16. H+/Isovalerate symport (periplasm)
   H+ [periplasm] + 3-Methylbutanoic acid [periplasm] => H+ [cytosol] + 3-Methylbutanoic acid [cytosol]
   Genes: WP_022668898.1

17. Na+/Isovalerate symport (periplasm)
   Sodium [periplasm] + 3-Methylbutanoic acid [periplasm] => Sodium [cytosol] + 3-Methylbutanoic acid [cytosol]
   Genes: WP_022668898.1

18. 4 hydroxyphenylacetate transport in via proton symport periplasm
   H+ [periplasm] + 4-Hydroxyphenylacetate [periplasm] => H+ [cytosol] + 4-Hydroxyphenylacetate [cytosol]
   Genes: WP_022669133.1 or WP_051148536.1

19. Acetate reversible transport via proton symport (periplasm)
   Acetate [periplasm] + H+ [periplasm] <=> Acetate [cytosol] + H+ [cytosol]
   Genes: WP_022668898.1

20. Na+/Acetate symport (periplasm)
   Acetate [periplasm] + Sodium [periplasm] <=> Acetate [cytosol] + Sodium [cytosol]
   Genes: WP_022665487.1 or WP_022668898.1

21. L-alanine transport via ABC system (periplasm)
   ATP [cytosol] + H2O [cytosol] + L-Alanine [periplasm] => ADP [cytosol] + L-Alanine [cytosol] + H+ [cytosol] + Phosphate [cytosol]
   Genes: WP_022663914.1 and WP_022666754.1 and WP_022666756.1 and WP_022666757.1 and WP_022666758.1

22. D-alanyl-D-alanine (DalaDala) transport via ABC system (periplasm)
   ATP [cytosol] + H2O [cytosol] + D-Alanyl-D-alanine [periplasm] => ADP [cytosol] + D-Alanyl-D-alanine [cytosol] + H+ [cytosol] + Phosphate [cytosol]
   Genes: (WP_022666872.1 and WP_022667063.1 and WP_022667065.1 and WP_022667066.1 and WP_027362876.1) or (WP_022667062.1 and WP_022667063.1 and WP_022667065.1 and WP_022667066.1 and WP_027362876.1)

23. L-arabinose transport via proton symport (periplasm)
   L-Arabinose [periplasm] + H+ [periplasm] <=> L-Arabinose [cytosol] + H+ [cytosol]
   Genes: WP_022669299.1

24. L-asparagine reversible transport via proton symport (periplasm)
   L-Asparagine [periplasm] + H+ [periplasm] <=> L-Asparagine [cytosol] + H+ [cytosol]

25. Arsenite transporter via sodium antiport (periplasm)
   Arsenite [cytosol] + Sodium [periplasm] => Sodium [cytosol] + Arsenite [periplasm]
   Genes: WP_022666616.1

26. L-aspartate transport via ABC system (periplasm), EC 3.6.3.21
   ATP [cytosol] + H2O [cytosol] + L-Aspartate [periplasm] => ADP [cytosol] + L-Aspartate [cytosol] + H+ [cytosol] + Phosphate [cytosol]
   Genes: WP_022663732.1 and WP_022663733.1 and WP_022663735.1 and WP_027362337.1

27. Butanesulfonate transport via ABC system (periplasm)
   ATP [cytosol] + H2O [cytosol] + Butanesulfonate [periplasm] => ADP [cytosol] + Butanesulfonate [cytosol] + H+ [cytosol] + Phosphate [cytosol]
   Genes: WP_022668034.1 and WP_022668413.1 and WP_033398557.1

28. Butyrate transport via proton symport, reversible (periplasm)
   Butyrate (n-C4:0) [periplasm] + H+ [periplasm] <=> Butyrate (n-C4:0) [cytosol] + H+ [cytosol]
   Genes: WP_022668898.1

29. Butyrate transport via sodium symport (periplasm)
   Butyrate (n-C4:0) [periplasm] + Sodium [periplasm] => Butyrate (n-C4:0) [cytosol] + Sodium [cytosol]
   Genes: WP_022668898.1

30. L-Cysteinylglycine (Cys-Gly) transport via ABC system (periplasm)
   ATP [cytosol] + H2O [cytosol] + Cys-Gly [periplasm] => ADP [cytosol] + Cys-Gly [cytosol] + H+ [cytosol] + Phosphate [cytosol]
   Genes: (WP_022666872.1 and WP_022667063.1 and WP_022667065.1 and WP_022667066.1 and WP_027362876.1) or (WP_022667062.1 and WP_022667063.1 and WP_022667065.1 and WP_022667066.1 and WP_027362876.1)

31. Choline transport via proton symport (periplasm)
   Choline [periplasm] + H+ [periplasm] => Choline [cytosol] + H+ [cytosol]
   Genes: WP_084681254.1

32. Chitobiose transport via PEP:Pyr PTS (periplasm)
   Phosphoenolpyruvate [cytosol] + N,N'-diacetylchitobiose [periplasm] => Diacetylchitobiose-6-phosphate [cytosol] + Pyruvate [cytosol]
   Genes: WP_022668770.1

33. Pyruvate reversible transport via proton symport (periplasm)
   H+ [periplasm] + Pyruvate [periplasm] <=> H+ [cytosol] + Pyruvate [cytosol]
   Genes: WP_022668898.1

34. Citrate transport via succinate antiport (periplasm)
   Succinate [cytosol] + Citrate [periplasm] => Citrate [cytosol] + Succinate [periplasm]
   Genes: WP_022666421.1

35. CO2 transporter via diffusion (periplasm)
   CO2 [periplasm] <=> CO2 [cytosol]
   Genes: none (spontaneous)

36. D-alanine transport in via proton symport (periplasm)
   D-Alanine [periplasm] + H+ [periplasm] => D-Alanine [cytosol] + H+ [cytosol]

37. Ethanesulfonate transport via ABC system (periplasm)
   ATP [cytosol] + H2O [cytosol] + Ethanesulfonate [periplasm] => ADP [cytosol] + Ethanesulfonate [cytosol] + H+ [cytosol] + Phosphate [cytosol]
   Genes: WP_022668034.1 and WP_022668413.1 and WP_033398557.1

38. Ethanol reversible transport via diffusion (periplasm)
   Ethanol [periplasm] <=> Ethanol [cytosol]
   Genes: none (spontaneous)

39. Enterochelin transport2 via ABC system periplasm
   ATP [cytosol] + Enterochelin [cytosol] + H2O [cytosol] => ADP [cytosol] + H+ [cytosol] + Phosphate [cytosol] + Enterochelin [periplasm]

40. Ferrioxamine E fe transport via ABC system periplasm
   ATP [cytosol] + H2O [cytosol] + Ferrioxamine-E-fe [periplasm] => ADP [cytosol] + H+ [cytosol] + Phosphate [cytosol] + Ferrioxamine-E-fe [cytosol]

41. Ferrioxamine E facilitated transport periplasm
   Ferrioxamine-E [periplasm] <=> Ferrioxamine-E [cytosol]

42. Sn-glycerol-3-phosphocholine transport via ABC system (periplasm)
   ATP [cytosol] + H2O [cytosol] + Sn-Glycero-3-phosphocholine [periplasm] => ADP [cytosol] + Sn-Glycero-3-phosphocholine [cytosol] + H+ [cytosol] + Phosphate [cytosol]
   Genes: (WP_022663721.1 and WP_022663722.1 and WP_022663724.1 and WP_027362335.1) or (WP_022663721.1 and WP_022663722.1 and WP_022667333.1 and WP_027362335.1)

43. Sn-glycerol-3-phosphoethanolamine transport via ABC system (periplasm)
   ATP [cytosol] + H2O [cytosol] + Sn-Glycero-3-phosphoethanolamine [periplasm] => ADP [cytosol] + Sn-Glycero-3-phosphoethanolamine [cytosol] + H+ [cytosol] + Phosphate [cytosol]
   Genes: (WP_022663721.1 and WP_022663722.1 and WP_022663724.1 and WP_027362335.1) or (WP_022663721.1 and WP_022663722.1 and WP_022667333.1 and WP_027362335.1)

44. Sn-glycerol-3-phosphoglycerol transport via ABC system (periplasm)
   ATP [cytosol] + H2O [cytosol] + Glycerophosphoglycerol [periplasm] => ADP [cytosol] + Glycerophosphoglycerol [cytosol] + H+ [cytosol] + Phosphate [cytosol]
   Genes: (WP_022663721.1 and WP_022663722.1 and WP_022663724.1 and WP_027362335.1) or (WP_022663721.1 and WP_022663722.1 and WP_022667333.1 and WP_027362335.1)

45. Sn-glycerol-3-phosphoserine transport via ABC system (periplasm)
   ATP [cytosol] + H2O [cytosol] + Glycerophosphoserine [periplasm] => ADP [cytosol] + Glycerophosphoserine [cytosol] + H+ [cytosol] + Phosphate [cytosol]
   Genes: (WP_022663721.1 and WP_022663722.1 and WP_022663724.1 and WP_027362335.1) or (WP_022663721.1 and WP_022663722.1 and WP_022667333.1 and WP_027362335.1)

46. D-glucose transport via ABC system (periplasm), EC 3.6.3.17
   ATP [cytosol] + H2O [cytosol] + D-Glucose [periplasm] => ADP [cytosol] + D-Glucose [cytosol] + H+ [cytosol] + Phosphate [cytosol]
   Genes: WP_022665774.1 and WP_022665775.1 and WP_022665776.1 and WP_022665777.1

47. D-gluconate transport via proton symport, reversible (periplasm)
   D-Gluconate [periplasm] + H+ [periplasm] <=> D-Gluconate [cytosol] + H+ [cytosol]

48. L-glutamine transport via ABC system (periplasm), EC 3.6.3.21
   ATP [cytosol] + H2O [cytosol] + L-Glutamine [periplasm] => ADP [cytosol] + L-Glutamine [cytosol] + H+ [cytosol] + Phosphate [cytosol]
   Genes: (WP_022663856.1 and WP_022666317.1) or (WP_022663854.1 and WP_022666373.1 and WP_027362387.1) or (WP_022665477.1 and WP_022666373.1 and WP_027362387.1)

49. L-glutamate transport via ABC system (periplasm), EC 3.6.3.21
   ATP [cytosol] + H2O [cytosol] + L-Glutamate [periplasm] => ADP [cytosol] + L-Glutamate [cytosol] + H+ [cytosol] + Phosphate [cytosol]
   Genes: WP_022663732.1 and WP_022663733.1 and WP_022663735.1 and WP_027362337.1

50. Sn-Glycerol 3-phosphate transport via ABC system (periplasm), EC 3.6.3.20
   ATP [cytosol] + H2O [cytosol] + Glycerol 3-phosphate [periplasm] => ADP [cytosol] + Glycerol 3-phosphate [cytosol] + H+ [cytosol] + Phosphate [cytosol]
   Genes: (WP_022663721.1 and WP_022663722.1 and WP_022663724.1 and WP_027362335.1) or (WP_022663721.1 and WP_022663722.1 and WP_022667333.1 and WP_027362335.1)

51. Glycerol transport via channel (periplasm)
   Glycerol [cytosol] <=> Glycerol [periplasm]
   Genes: none (spontaneous)

52. H2O transport via diffusion (periplasm)
   H2O [periplasm] <=> H2O [cytosol]
   Genes: none (spontaneous)

53. H2s transport (periplasm)
   Hydrogen sulfide [cytosol] => Hydrogen sulfide [periplasm]
   Genes: none (spontaneous)

54. Hydrogen transport diffusion (periplasm)
   H2 [periplasm] <=> H2 [cytosol]
   Genes: none (spontaneous)

55. L-histidine transport via ABC system (periplasm), EC 3.6.3.21
   ATP [cytosol] + H2O [cytosol] + L-Histidine [periplasm] => ADP [cytosol] + H+ [cytosol] + L-Histidine [cytosol] + Phosphate [cytosol]
   Genes: (WP_022663856.1 and WP_022666317.1) or (WP_022663732.1 and WP_022663733.1 and WP_022663735.1 and WP_027362337.1)

56. L-isoleucine transport via ABC system (periplasm)
   ATP [cytosol] + H2O [cytosol] + L-Isoleucine [periplasm] => ADP [cytosol] + H+ [cytosol] + L-Isoleucine [cytosol] + Phosphate [cytosol]
   Genes: (WP_022663732.1 and WP_022663733.1 and WP_022663735.1 and WP_027362337.1) or (WP_022663914.1 and WP_022666680.1 and WP_022666754.1 and WP_022666757.1 and WP_022666758.1) or (WP_022663914.1 and WP_022666754.1 and WP_022666756.1 and WP_022666757.1 and WP_022666758.1) or (WP_022663914.1 and WP_022666754.1 and WP_022666756.1 and WP_022666757.1 and WP_027362373.1) or (WP_022665000.1 and WP_022666122.1 and WP_022666677.1 and WP_022666754.1 and WP_084681132.1)

57. Indole transport via proton symport, irreversible (periplasm)
   H+ [cytosol] + Indole [cytosol] => H+ [periplasm] + Indole [periplasm]
   Genes: WP_022669029.1 or (WP_022669029.1 and WP_022669030.1) or (WP_022669029.1 and WP_022669030.1 and WP_027363120.1)

58. Isethionate transport via ABC system (periplasm)
   ATP [cytosol] + H2O [cytosol] + Isethionic acid [periplasm] => ADP [cytosol] + H+ [cytosol] + Isethionic acid [cytosol] + Phosphate [cytosol]
   Genes: WP_022668034.1 and WP_022668413.1 and WP_033398557.1

59. KDO(2)-lipid IV A transport via ABC system (periplasm)
   ATP [cytosol] + H2O [cytosol] + KDO(2)-lipid IV(A) [cytosol] => ADP [cytosol] + H+ [cytosol] + Phosphate [cytosol] + KDO(2)-lipid IV(A) [periplasm]
   Genes: WP_027363056.1 or WP_084681101.1

60. L-leucine transport via ABC system (periplasm)
   ATP [cytosol] + H2O [cytosol] + L-Leucine [periplasm] => ADP [cytosol] + H+ [cytosol] + L-Leucine [cytosol] + Phosphate [cytosol]
   Genes: (WP_022663732.1 and WP_022663733.1 and WP_022663735.1 and WP_027362337.1) or (WP_022663914.1 and WP_022666754.1 and WP_022666756.1 and WP_022666757.1) or (WP_022663914.1 and WP_022666680.1 and WP_022666754.1 and WP_022666757.1 and WP_022666758.1) or (WP_022663914.1 and WP_022666754.1 and WP_022666756.1 and WP_022666757.1 and WP_022666758.1) or (WP_022663914.1 and WP_022666754.1 and WP_022666756.1 and WP_022666757.1 and WP_027362373.1) or (WP_022665000.1 and WP_022666122.1 and WP_022666677.1 and WP_022666754.1 and WP_084681132.1)

61. Methanol reversible transport via diffusion (periplasm)
   Methanol [periplasm] <=> Methanol [cytosol]
   Genes: none (spontaneous)

62. L-methionine transport via ABC system (periplasm)
   ATP [cytosol] + H2O [cytosol] + L-Methionine [periplasm] => ADP [cytosol] + H+ [cytosol] + L-Methionine [cytosol] + Phosphate [cytosol]
   Genes: WP_022663732.1 and WP_022663733.1 and WP_022663735.1 and WP_027362337.1

63. Methanesulfonate transport via ABC system (periplasm)
   ATP [cytosol] + H2O [cytosol] + Methanesulfonate [periplasm] => ADP [cytosol] + H+ [cytosol] + Methanesulfonate [cytosol] + Phosphate [cytosol]
   Genes: WP_022668034.1 and WP_022668413.1 and WP_033398557.1

64. Ammonium transport out via K+ antiport (periplasm)
   Potassium [cytosol] + Ammonium [periplasm] => Ammonium [cytosol] + Potassium [periplasm]
   Genes: WP_027362819.1

65. Oxalate:Formate antiporter (periplasm)
   Formate [cytosol] + Oxalate [periplasm] <=> Oxalate [cytosol] + Formate [periplasm]
   Genes: WP_084681003.1

66. Phosphatidate transport via ABC system (n-C12:0, periplasm)
   ATP [cytosol] + H2O [cytosol] + 1,2-didodecanoyl-sn-glycerol 3-phosphate [cytosol] => ADP [cytosol] + H+ [cytosol] + Phosphate [cytosol] + 1,2-didodecanoyl-sn-glycerol 3-phosphate [periplasm]
   Genes: WP_027363056.1 or WP_084681101.1

67. Phosphatidate transport via ABC system (n-C14:0, periplasm)
   ATP [cytosol] + H2O [cytosol] + 1,2-ditetradecanoyl-sn-glycerol 3-phosphate [cytosol] => ADP [cytosol] + H+ [cytosol] + Phosphate [cytosol] + 1,2-ditetradecanoyl-sn-glycerol 3-phosphate [periplasm]
   Genes: WP_027363056.1 or WP_084681101.1

68. Phosphatidate transport via ABC system (n-C14:1, periplasm)
   ATP [cytosol] + H2O [cytosol] + 1,2-ditetradec-7-enoyl-sn-glycerol 3-phosphate [cytosol] => ADP [cytosol] + H+ [cytosol] + Phosphate [cytosol] + 1,2-ditetradec-7-enoyl-sn-glycerol 3-phosphate [periplasm]
   Genes: WP_027363056.1 or WP_084681101.1

69. Phosphatidate transport via ABC system (n-C16:0, periplasm)
   ATP [cytosol] + H2O [cytosol] + 1,2-dihexadecanoyl-sn-glycerol 3-phosphate [cytosol] => ADP [cytosol] + H+ [cytosol] + Phosphate [cytosol] + 1,2-dihexadecanoyl-sn-glycerol 3-phosphate [periplasm]
   Genes: WP_027363056.1 or WP_084681101.1

70. Phosphatidate transport via ABC system (n-C16:1, periplasm)
   ATP [cytosol] + H2O [cytosol] + 1,2-dihexadec-9-enoyl-sn-glycerol 3-phosphate [cytosol] => ADP [cytosol] + H+ [cytosol] + Phosphate [cytosol] + 1,2-dihexadec-9-enoyl-sn-glycerol 3-phosphate [periplasm]
   Genes: WP_027363056.1 or WP_084681101.1

71. Phosphatidate transport via ABC system (n-C18:0, periplasm)
   ATP [cytosol] + H2O [cytosol] + 1,2-dioctadecanoyl-sn-glycerol 3-phosphate [cytosol] => ADP [cytosol] + H+ [cytosol] + Phosphate [cytosol] + 1,2-dioctadecanoyl-sn-glycerol 3-phosphate [periplasm]
   Genes: WP_027363056.1 or WP_084681101.1

72. Phosphatidate transport via ABC system (n-C18:1, periplasm)
   ATP [cytosol] + H2O [cytosol] + 1,2-dioctadec-11-enoyl-sn-glycerol 3-phosphate [cytosol] => ADP [cytosol] + H+ [cytosol] + Phosphate [cytosol] + 1,2-dioctadec-11-enoyl-sn-glycerol 3-phosphate [periplasm]
   Genes: WP_027363056.1 or WP_084681101.1

73. Phosphatidylethanolamine transport via ABC system (n-C12:0, periplasm)
   ATP [cytosol] + H2O [cytosol] + Phosphatidylethanolamine (didodecanoyl, n-C12:0) [cytosol] => ADP [cytosol] + H+ [cytosol] + Phosphate [cytosol] + Phosphatidylethanolamine (didodecanoyl, n-C12:0) [periplasm]
   Genes: WP_027363056.1 or WP_084681101.1

74. Phosphatidylethanolamine transport via ABC system (n-C14:0, periplasm)
   ATP [cytosol] + H2O [cytosol] + Phosphatidylethanolamine (ditetradecanoyl, n-C14:0) [cytosol] => ADP [cytosol] + H+ [cytosol] + Phosphate [cytosol] + Phosphatidylethanolamine (ditetradecanoyl, n-C14:0) [periplasm]
   Genes: WP_027363056.1 or WP_084681101.1

75. Phosphatidylethanolamine transport via ABC system (n-C14:1, periplasm)
   ATP [cytosol] + H2O [cytosol] + Phosphatidylethanolamine (ditetradec-7-enoyl, n-C14:1) [cytosol] => ADP [cytosol] + H+ [cytosol] + Phosphate [cytosol] + Phosphatidylethanolamine (ditetradec-7-enoyl, n-C14:1) [periplasm]
   Genes: WP_027363056.1 or WP_084681101.1

76. Phosphatidylethanolamine transport via ABC system (n-C16:0, periplasm)
   ATP [cytosol] + H2O [cytosol] + Phosphatidylethanolamine (dihexadecanoyl, n-C16:0) [cytosol] => ADP [cytosol] + H+ [cytosol] + Phosphate [cytosol] + Phosphatidylethanolamine (dihexadecanoyl, n-C16:0) [periplasm]
   Genes: WP_027363056.1 or WP_084681101.1

77. Phosphatidylethanolamine transport via ABC system (n-C16:1, periplasm)
   ATP [cytosol] + H2O [cytosol] + Phosphatidylethanolamine (dihexadec-9enoyl, n-C16:1) [cytosol] => ADP [cytosol] + H+ [cytosol] + Phosphate [cytosol] + Phosphatidylethanolamine (dihexadec-9enoyl, n-C16:1) [periplasm]
   Genes: WP_027363056.1 or WP_084681101.1

78. Phosphatidylethanolamine transport via ABC system (n-C18:0, periplasm)
   ATP [cytosol] + H2O [cytosol] + Phosphatidylethanolamine (dioctadecanoyl, n-C18:0) [cytosol] => ADP [cytosol] + H+ [cytosol] + Phosphate [cytosol] + Phosphatidylethanolamine (dioctadecanoyl, n-C18:0) [periplasm]
   Genes: WP_027363056.1 or WP_084681101.1

79. Phosphatidylethanolamine transport via ABC system (n-C18:1, periplasm)
   ATP [cytosol] + H2O [cytosol] + Phosphatidylethanolamine (dioctadec-11-enoyl, n-C18:1) [cytosol] => ADP [cytosol] + H+ [cytosol] + Phosphate [cytosol] + Phosphatidylethanolamine (dioctadec-11-enoyl, n-C18:1) [periplasm]
   Genes: WP_027363056.1 or WP_084681101.1

80. Phosphatidylglycerol transport via ABC system (n-C12:0, periplasm)
   ATP [cytosol] + H2O [cytosol] + Phosphatidylglycerol (didodecanoyl, n-C12:0) [cytosol] => ADP [cytosol] + H+ [cytosol] + Phosphate [cytosol] + Phosphatidylglycerol (didodecanoyl, n-C12:0) [periplasm]
   Genes: WP_027363056.1 or WP_084681101.1

81. Phosphatidylglycerol transport via ABC system (n-C14:0, periplasm)
   ATP [cytosol] + H2O [cytosol] + Phosphatidylglycerol (ditetradecanoyl, n-C14:0) [cytosol] => ADP [cytosol] + H+ [cytosol] + Phosphate [cytosol] + Phosphatidylglycerol (ditetradecanoyl, n-C14:0) [periplasm]
   Genes: WP_027363056.1 or WP_084681101.1

82. Phosphatidylglycerol transport via ABC system (n-C14:1, periplasm)
   ATP [cytosol] + H2O [cytosol] + Phosphatidylglycerol (ditetradec-7-enoyl, n-C14:1) [cytosol] => ADP [cytosol] + H+ [cytosol] + Phosphate [cytosol] + Phosphatidylglycerol (ditetradec-7-enoyl, n-C14:1) [periplasm]
   Genes: WP_027363056.1 or WP_084681101.1

83. Phosphatidylglycerol transport via ABC system (n-C16:0, periplasm)
   ATP [cytosol] + H2O [cytosol] + Phosphatidylglycerol (dihexadecanoyl, n-C16:0) [cytosol] => ADP [cytosol] + H+ [cytosol] + Phosphate [cytosol] + Phosphatidylglycerol (dihexadecanoyl, n-C16:0) [periplasm]
   Genes: WP_027363056.1 or WP_084681101.1

84. Phosphatidylglycerol transport via ABC system (n-C16:1, periplasm)
   ATP [cytosol] + H2O [cytosol] + Phosphatidylglycerol (dihexadec-9-enoyl, n-C16:1) [cytosol] => ADP [cytosol] + H+ [cytosol] + Phosphate [cytosol] + Phosphatidylglycerol (dihexadec-9-enoyl, n-C16:1) [periplasm]
   Genes: WP_027363056.1 or WP_084681101.1

85. Phosphatidylglycerol transport via ABC system (n-C18:0, periplasm)
   ATP [cytosol] + H2O [cytosol] + Phosphatidylglycerol (dioctadecanoyl, n-C18:0) [cytosol] => ADP [cytosol] + H+ [cytosol] + Phosphate [cytosol] + Phosphatidylglycerol (dioctadecanoyl, n-C18:0) [periplasm]
   Genes: WP_027363056.1 or WP_084681101.1

86. Phosphatidylglycerol transport via ABC system (n-C18:1, periplasm)
   ATP [cytosol] + H2O [cytosol] + Phosphatidylglycerol (dioctadec-11-enoyl, n-C18:1) [cytosol] => ADP [cytosol] + H+ [cytosol] + Phosphate [cytosol] + Phosphatidylglycerol (dioctadec-11-enoyl, n-C18:1) [periplasm]
   Genes: WP_027363056.1 or WP_084681101.1

87. Phosphatidylglycerophosphate transport via ABC system (n-C12:0, periplasm)
   ATP [cytosol] + H2O [cytosol] + Phosphatidylglycerophosphate (didodecanoyl, n-C12:0) [cytosol] => ADP [cytosol] + H+ [cytosol] + Phosphate [cytosol] + Phosphatidylglycerophosphate (didodecanoyl, n-C12:0) [periplasm]
   Genes: WP_027363056.1 or WP_084681101.1

88. Phosphatidylglycerophosphate transport via ABC system (n-C14:0, periplasm)
   ATP [cytosol] + H2O [cytosol] + Phosphatidylglycerophosphate (ditetradecanoyl, n-C14:0) [cytosol] => ADP [cytosol] + H+ [cytosol] + Phosphate [cytosol] + Phosphatidylglycerophosphate (ditetradecanoyl, n-C14:0) [periplasm]
   Genes: WP_027363056.1 or WP_084681101.1

89. Phosphatidylglycerophosphate transport via ABC system (n-C14:1, periplasm)
   ATP [cytosol] + H2O [cytosol] + Phosphatidylglycerophosphate (ditetradec-7-enoyl, n-C14:1) [cytosol] => ADP [cytosol] + H+ [cytosol] + Phosphate [cytosol] + Phosphatidylglycerophosphate (ditetradec-7-enoyl, n-C14:1) [periplasm]
   Genes: WP_027363056.1 or WP_084681101.1

90. Phosphatidylglycerophosphate transport via ABC system (n-C16:0, periplasm)
   ATP [cytosol] + H2O [cytosol] + Phosphatidylglycerophosphate (dihexadecanoyl, n-C16:0) [cytosol] => ADP [cytosol] + H+ [cytosol] + Phosphate [cytosol] + Phosphatidylglycerophosphate (dihexadecanoyl, n-C16:0) [periplasm]
   Genes: WP_027363056.1 or WP_084681101.1

91. Phosphatidylglycerophosphate transport via ABC system (n-C16:1, periplasm)
   ATP [cytosol] + H2O [cytosol] + Phosphatidylglycerophosphate (dihexadec-9-enoyl, n-C16:1) [cytosol] => ADP [cytosol] + H+ [cytosol] + Phosphate [cytosol] + Phosphatidylglycerophosphate (dihexadec-9-enoyl, n-C16:1) [periplasm]
   Genes: WP_027363056.1 or WP_084681101.1

92. Phosphatidylglycerophosphate transport via ABC system (n-C18:0, periplasm)
   ATP [cytosol] + H2O [cytosol] + Phosphatidylglycerophosphate (dioctadecanoyl, n-C18:0) [cytosol] => ADP [cytosol] + H+ [cytosol] + Phosphate [cytosol] + Phosphatidylglycerophosphate (dioctadecanoyl, n-C18:0) [periplasm]
   Genes: WP_027363056.1 or WP_084681101.1

93. Phosphatidylglycerophosphate transport via ABC system (n-C18:1, periplasm)
   ATP [cytosol] + H2O [cytosol] + Phosphatidylglycerophosphate (dioctadec-11-enoyl, n-C18:1) [cytosol] => ADP [cytosol] + H+ [cytosol] + Phosphate [cytosol] + Phosphatidylglycerophosphate (dioctadec-11-enoyl, n-C18:1) [periplasm]
   Genes: WP_027363056.1 or WP_084681101.1

94. Phosphate transport in via three Na+ symporter (periplasm)
   3 Sodium [periplasm] + Phosphate [periplasm] => 3 Sodium [cytosol] + Phosphate [cytosol]
   Genes: WP_022667980.1

95. H+/Propionate symporter (periplasm)
   H+ [periplasm] + Propionate (n-C3:0) [periplasm] => H+ [cytosol] + Propionate (n-C3:0) [cytosol]
   Genes: WP_022668898.1

96. Na+/Propionate symporter (periplasm)
   Sodium [periplasm] + Propionate (n-C3:0) [periplasm] => Sodium [cytosol] + Propionate (n-C3:0) [cytosol]
   Genes: WP_022668898.1

97. L-proline transport via ABC system (periplasm)
   ATP [cytosol] + H2O [cytosol] + L-Proline [periplasm] => ADP [cytosol] + H+ [cytosol] + Phosphate [cytosol] + L-Proline [cytosol]
   Genes: (WP_022667839.1 and WP_084681244.1) or (WP_022663732.1 and WP_022663733.1 and WP_022663735.1 and WP_027362337.1)

98. L-proline reversible transport via proton symport (periplasm)
   H+ [periplasm] + L-Proline [periplasm] <=> H+ [cytosol] + L-Proline [cytosol]
   Genes: WP_022667219.1

99. L-Prolinylglycine (Pro-Gly) transport via ABC system (periplasm)
   ATP [cytosol] + H2O [cytosol] + L-Prolinylglycine [periplasm] => ADP [cytosol] + H+ [cytosol] + Phosphate [cytosol] + L-Prolinylglycine [cytosol]
   Genes: (WP_022666872.1 and WP_022667063.1 and WP_022667065.1 and WP_022667066.1 and WP_027362876.1) or (WP_022667062.1 and WP_022667063.1 and WP_022667065.1 and WP_022667066.1 and WP_027362876.1)

100. Putrescine transport via ABC system (periplasm), EC 3.6.3.31
   ATP [cytosol] + H2O [cytosol] + Putrescine [periplasm] => ADP [cytosol] + H+ [cytosol] + Phosphate [cytosol] + Putrescine [cytosol]
   Genes: WP_022665213.1 or (WP_022664906.1 and WP_022664907.1 and WP_022664908.1 and WP_022664909.1)

101. Pyruvate transport via sodium symport
   Sodium [periplasm] + Pyruvate [periplasm] => Sodium [cytosol] + Pyruvate [cytosol]
   Genes: WP_022668898.1

102. D-ribose transport via ABC system (periplasm), EC 3.6.3.17
   ATP [cytosol] + H2O [cytosol] + D-Ribose [periplasm] => ADP [cytosol] + H+ [cytosol] + Phosphate [cytosol] + D-Ribose [cytosol]
   Genes: WP_022665802.1

103. Salmochelin S4 transport via ABC system periplasm
   ATP [cytosol] + H2O [cytosol] + Salmochelin-S4 [cytosol] => ADP [cytosol] + H+ [cytosol] + Phosphate [cytosol] + Salmochelin-S4 [periplasm]

104. Spermidine transport via ABC system (periplasm), EC 3.6.3.31
   ATP [cytosol] + H2O [cytosol] + Spermidine [periplasm] => ADP [cytosol] + H+ [cytosol] + Phosphate [cytosol] + Spermidine [cytosol]
   Genes: WP_022664906.1 and WP_022664907.1 and WP_022664908.1 and WP_022664909.1

105. Sulfoacetate transport via ABC system (periplasm)
   ATP [cytosol] + H2O [cytosol] + Sulfoacetate [periplasm] => ADP [cytosol] + H+ [cytosol] + Phosphate [cytosol] + Sulfoacetate [cytosol]
   Genes: WP_022668034.1 and WP_022668413.1 and WP_033398557.1

106. D Tartrate facilitated transport periplasm
   D-tartrate [periplasm] <=> D-tartrate [cytosol]

107. Thiamine transport via ABC system (periplasm)
   ATP [cytosol] + H2O [cytosol] + Thiamin [periplasm] => ADP [cytosol] + H+ [cytosol] + Phosphate [cytosol] + Thiamin [cytosol]
   Genes: WP_022667049.1 and WP_022667169.1 and WP_084681257.1

108. L-valine transport via ABC system (periplasm)
   ATP [cytosol] + H2O [cytosol] + L-Valine [periplasm] => ADP [cytosol] + H+ [cytosol] + Phosphate [cytosol] + L-Valine [cytosol]
   Genes: (WP_022663732.1 and WP_022663733.1 and WP_022663735.1 and WP_027362337.1) or (WP_022663914.1 and WP_022666680.1 and WP_022666754.1 and WP_022666757.1 and WP_022666758.1) or (WP_022663914.1 and WP_022666754.1 and WP_022666756.1 and WP_022666757.1 and WP_022666758.1) or (WP_022663914.1 and WP_022666754.1 and WP_022666756.1 and WP_022666757.1 and WP_027362373.1) or (WP_022665000.1 and WP_022666122.1 and WP_022666677.1 and WP_022666754.1 and WP_084681132.1)

109. Vanillateproton symport transport
   H+ [periplasm] + Vanillate [periplasm] <=> H+ [cytosol] + Vanillate [cytosol]
   Genes: WP_027362780.1

110. Vanillinproton symport transport
   H+ [periplasm] + Vanillin [periplasm] <=> H+ [cytosol] + Vanillin [cytosol]
   Genes: WP_027362780.1

111. L-arginine transport via ABC system (periplasm), EC 3.6.3.21
   ATP [cytosol] + H2O [cytosol] + L-Arginine [periplasm] => ADP [cytosol] + L-Arginine [cytosol] + H+ [cytosol] + Phosphate [cytosol]
   Genes: (WP_022663856.1 and WP_022666317.1) or (WP_022663732.1 and WP_022663733.1 and WP_022663735.1 and WP_027362337.1)

112. L-arginine transport out via proton antiport (cytoplasm to periplasm)
   L-Arginine [cytosol] + H+ [periplasm] => H+ [cytosol] + L-Arginine [periplasm]
   Genes: WP_033398724.1

113. Arsenate reversible transport via symport (periplasm)
   H+ [periplasm] + Arsenate [periplasm] <=> Arsenate [cytosol] + H+ [cytosol]

114. Arsenate transporter via sodium antiport (periplasm)
   Arsenate [cytosol] + Sodium [periplasm] => Sodium [cytosol] + Arsenate [periplasm]
   Genes: WP_022666616.1

115. L-cysteine uptake via ABC system (periplasm), EC 3.6.3.21
   ATP [cytosol] + H2O [cytosol] + L-Cysteine [periplasm] => ADP [cytosol] + L-Cysteine [cytosol] + H+ [cytosol] + Phosphate [cytosol]
   Genes: WP_022663856.1 and WP_022663991.1 and WP_022665306.1

116. L-cysteine export via facilitated transport
   L-Cysteine [cytosol] => L-Cysteine [periplasm]
   Genes: WP_022663691.1 or WP_022668188.1 or WP_022669001.1

117. D-arabinose transport via proton symport (periplasm)
   H+ [periplasm] + D Arabinose [periplasm] => H+ [cytosol] + D Arabinose [cytosol]
   Genes: WP_022669299.1

118. D-arabinose transport via proton antiport (periplasm)
   H+ [periplasm] + D Arabinose [cytosol] => H+ [cytosol] + D Arabinose [periplasm]
   Genes: WP_022664143.1

119. Glutathione export via ABC system (cytoplasm to periplasm)
   ATP [cytosol] + Reduced glutathione [cytosol] + H2O [cytosol] => ADP [cytosol] + H+ [cytosol] + Phosphate [cytosol] + Reduced glutathione [periplasm]
   Genes: WP_084681101.1

120. Reduced glutathione via ABC system (periplasm)
   ATP [cytosol] + H2O [cytosol] + Reduced glutathione [periplasm] => ADP [cytosol] + Reduced glutathione [cytosol] + H+ [cytosol] + Phosphate [cytosol]
   Genes: (WP_022665385.1 and WP_022665604.1 and WP_022665605.1 and WP_022669419.1) or (WP_022665385.1 and WP_022665604.1 and WP_022669419.1 and WP_033399161.1)

121. L-lysine transport via ABC system (periplasm), EC 3.6.3.21
   ATP [cytosol] + H2O [cytosol] + L-Lysine [periplasm] => ADP [cytosol] + H+ [cytosol] + L-Lysine [cytosol] + Phosphate [cytosol]
   Genes: WP_022663856.1 and WP_022666317.1

122. L-lysine transport out via proton antiport (cytoplasm to periplasm)
   L-Lysine [cytosol] + H+ [periplasm] => H+ [cytosol] + L-Lysine [periplasm]
   Genes: WP_022664158.1 or WP_033398724.1

123. L-threonine transport via ABC system (periplasm)
   ATP [cytosol] + H2O [cytosol] + L-Threonine [periplasm] => ADP [cytosol] + H+ [cytosol] + Phosphate [cytosol] + L-Threonine [cytosol]
   Genes: (WP_022663914.1 and WP_022666680.1 and WP_022666754.1 and WP_022666757.1 and WP_022666758.1) or (WP_022663914.1 and WP_022666754.1 and WP_022666756.1 and WP_022666757.1 and WP_022666758.1) or (WP_022663914.1 and WP_022666754.1 and WP_022666756.1 and WP_022666757.1 and WP_027362373.1)

124. L-threonine efflux transport via proton antiport (periplasm)
   L-Threonine [cytosol] + H+ [periplasm] => H+ [cytosol] + L-Threonine [periplasm]
   Genes: WP_022663862.1

Subsystem: Transport, Inner Membrane